Pathway: Tryptophan metabolism - Kaistella jeonii
KEGG pathway cjg00380
Organism: Kaistella jeonii (Prokaryotes > Bacteria > Bacteroidota > Kaistella)
Derived from the reference map by orthology, which does not show that the pathway is active here.
Class: Metabolism > Amino acid metabolism

## Reactions
- 5-Hydroxy-L-tryptophan => Serotonin. 5-Hydroxy-L-tryptophan <=> Serotonin + CO2 (R02701, EC 4.1.1.28). Catalysed by aromatic-L-amino-acid/L-tryptophan decarboxylase: ddc (NCTC13459_00607).
- L-Tryptophan => Tryptamine. L-Tryptophan <=> Tryptamine + CO2 (R00685, EC 4.1.1.105, 4.1.1.28). Catalysed by aromatic-L-amino-acid/L-tryptophan decarboxylase: ddc.
- 3-Hydroxyanthranilate => Cinnavalininate. 2 3-Hydroxyanthranilate + 4 Oxygen <=> Cinnavalininate + 2 Superoxide + 2 Hydrogen peroxide + 2 H+ (R02670, EC 1.11.1.6). Catalysed by catalase: katE (NCTC13459_01359), katA_1 (NCTC13459_02350), katA_2 (NCTC13459_03080).
- Indole-3-acetaldehyde => Indole-3-acetate. Indole-3-acetaldehyde + NAD+ + H2O <=> Indole-3-acetate + NADH + H+ (R02678, EC 1.2.1.3). Catalysed by aldehyde dehydrogenase (NAD+): calB (NCTC13459_00161), aldA (NCTC13459_02815).
- (Indol-3-yl)acetamide => Indole-3-acetate. (Indol-3-yl)acetamide + H2O <=> Indole-3-acetate + Ammonia (R03096, EC 3.5.1.4). Catalysed by amidase: gatA (NCTC13459_00230).
- 2-Oxoadipate => Glutaryl-CoA. 2-Oxoadipate + CoA + NAD+ <=> Glutaryl-CoA + CO2 + NADH + H+ (R01933, EC 1.2.1.-). Catalysed by dihydrolipoyl dehydrogenase: lpd (NCTC13459_00459), NCTC13459_00971; 2-oxoglutarate dehydrogenase E2 component (dihydrolipoamide succinyltransferase): sucB (NCTC13459_00153), pdhC_2 (NCTC13459_00846).
- Glutaryl-CoA => Crotonoyl-CoA. Glutaryl-CoA + Electron-transferring flavoprotein <=> Crotonoyl-CoA + Reduced electron-transferring flavoprotein + CO2 (R02488, EC 1.3.8.6). Catalysed by glutaryl-CoA dehydrogenase: NCTC13459_00641.
- (S)-3-Hydroxybutanoyl-CoA => Acetoacetyl-CoA. (S)-3-Hydroxybutanoyl-CoA + NAD+ <=> Acetoacetyl-CoA + NADH + H+ (R01975, EC 1.1.1.35). Catalysed by 3-hydroxyacyl-CoA dehydrogenase: fadB2 (NCTC13459_00990).
- Acetoacetyl-CoA => Acetyl-CoA. 2 Acetyl-CoA <=> CoA + Acetoacetyl-CoA (R00238, EC 2.3.1.9). Catalysed by acetyl-CoA C-acetyltransferase: thlA_2 (NCTC13459_00378).
- 5-Hydroxykynurenine => 5-Hydroxykynurenamine. 5-Hydroxykynurenamine + CO2 <=> 5-Hydroxykynurenine (R04909, EC 4.1.1.28). Catalysed by aromatic-L-amino-acid/L-tryptophan decarboxylase: ddc.
- 5-Hydroxyindoleacetaldehyde => 5-Hydroxyindoleacetate. 5-Hydroxyindoleacetaldehyde + NAD+ + H2O <=> 5-Hydroxyindoleacetate + H+ + NADH (R04903, EC 1.2.1.3). Catalysed by aldehyde dehydrogenase (NAD+): calB, aldA.
